Organism: Daucus carota subsp. Sativus
Source: CarrotCyc enzyme list, placed on PMN pathways by enzyme name (computationally predicted pathway/genome database)

Reactions in order:
1. geranylgeranyl diphosphate + homogentisate + H+ => diphosphate + 2-methyl-6-geranylgeranyl-1,4-benzoquinol + CO2 (EC 2.5.1.116)
   enzyme: homogentisate geranylgeranyl transferase, encoded by DCAR_004882, DCAR_007687
2. 2-methyl-6-geranylgeranyl-1,4-benzoquinol => δ-tocotrienol (EC 5.5.1.24)
   enzyme: delta-tocotrienol cyclase, encoded by DCAR_003119
3. S-adenosyl-L-methionine + δ-tocotrienol => S-adenosyl-L-homocysteine + β-tocotrienol + H+ (EC 2.1.1.95)
   enzyme: delta-tocotrienol methyltransferase, encoded by DCAR_006909, DCAR_001098
4. S-adenosyl-L-methionine + 2-methyl-6-geranylgeranyl-1,4-benzoquinol => S-adenosyl-L-homocysteine + 2,3-dimethyl-6-geranylgeranyl-1,4-benzoquinol + H+ (EC 2.1.1.295)
   enzyme: 2-methyl-6-geranylgeranyl-1,4-benzoquinol methyltransferase, encoded by DCAR_002695, DCAR_025984
   follows step 1
5. 2,3-dimethyl-6-geranylgeranyl-1,4-benzoquinol => γ-tocotrienol (EC 5.5.1.24)
   enzyme: gamma-tocotrienol cyclase, encoded by DCAR_003119
6. S-adenosyl-L-methionine + γ-tocotrienol => S-adenosyl-L-homocysteine + α-tocotrienol + H+ (EC 2.1.1.95)
   enzyme: gamma-tocotrienol methyltransferase, encoded by DCAR_006909, DCAR_001098

Genes (7): DCAR_004882, DCAR_007687, DCAR_003119, DCAR_006909, DCAR_001098, DCAR_002695, DCAR_025984

This is the pathway vitamin E biosynthesis (tocotrienols)

Identifier: PWY-7436
Synonyms: tocotrienol biosynthesis
Pathway class: Quinol and Quinone Biosynthesis; Vitamin Biosynthesis
Linked pathways: geranylgeranyl diphosphate -> geranylgeranyl diphosphate biosynthesis; homogentisate -> L-phenylalanine biosynthesis III (cytosolic, plants) -> 4-hydroxyphenylpyruvate biosynthesis
Evidence in the reference record: experimental
References: PMID 8827691, 23733887, 12897790, 8464850, 21223386, 22763462, 18810749, 17110122, 526275

Summary (from the reference record of this pathway):
The term vitamin E (tocochromenols) is a collective term for the eight forms of tocotrienols and tocopherols, each existing as α, β, γ, and δ species. Structurally tocotrienols and tocopherols differ only in the degree of unsaturation of their side-chain. The tocotrienol chain comprises three trans-double bonds, whereas the tocopherol chain is fully saturated. In addition, the α, β, γ, and δ species of both compound groups vary in the methylation pattern of the chromanol ring [PMID 12897790]. The tocotrienols are mostly found in monocots and a few dicots [PMID 17110122] whereas tocopherols are wider spread in the plant kingdom and dominate in the dicots [PMID 8827691]. Tocotrienols are known as potent antioxidant and because of that have been appreciated for their nutritive value in human food and animal fodder [PMID 8464850]. Moreover, health-promoting assets of tocotrienols such as anticancer properties [PMID 22095072] made this compound group commercially interesting as nutraceuticals. The biosynthetic pathway of tocotrienols (this pathway) only differs in one step from the biosynthesis of tocopherols (see vitamin E biosynthesis (tocopherols)). The first committed step of the pathway catalyzed by the homogentisate geranylgeranyl transferase (HGGT) is characterized by the high acceptance of geranylgeranyl diphosphate over the similar phytyl diphosphate which leads the way into tocopherol biosynthesis [PMID 12897790, 21223386]. All other enzymes after this step, i.e. tocopherol cyclases [PMID 18810749, 23733887] and tocopherol methyltransferases [PMID 22763462] can work with either one of the precursors and produce either tocotrienols, tocopherols or a mixture of both. This could also be demonstrated by introducing barley HGGT to species which do not produce tocotrienols, e.g. Arabidopsis, corn and tobacco. As a result of the transformation the transgenic plants produced predominantly tocotrienols and enhanced the overall production of vitamin E in those species [PMID 12897790, 21223386, 18810749, 526275].
